Type II secretion/Type IV pili in Methyloprofundus sp.

Genome GCA_016592635.1 (Gammaproteobacteria); 21 of 27 orthologous groups present.

- FimT, Type IV pilus assembly protein FimT or FimU (COG4970): methR_P0072 (BCG62431.1, 150 aa), methR_P0090 (BCG62449.1, 176 aa)
- GspC, Type II secretion system/type IV pili GspC/PulC/PilP protein, contains PDZ domain (COG3031): methR_P1956 (BCG64188.1, 279 aa)
- GspD, Type II/type III secretion systems/type IV pilus secretin GspD/PulD/PilQ/YscC/InvG/EscC/HrcC,GspD/ SctC family (COG1450): methR_P0079 (BCG62438.1, 747 aa), methR_P0262 (BCG62616.1, 579 aa), methR_P1711 (BCG63959.1, 641 aa)
- GspE, Type II secretion system/type IV pilus assembly ATPase GspE/PulE/PilB (COG2804): methR_P0069 (BCG62428.1, 560 aa), methR_P0270 (BCG62624.1, 548 aa), methR_P1710 (BCG63958.1, 485 aa), methR_P2433 (BCG64642.1, 569 aa)
- GspF, Type II secretion system/type IV pilus membrane platform protein GspF/PulF/PilC (COG1459): methR_P0070 (BCG62429.1, 405 aa), methR_P0271 (BCG62625.1, 407 aa), methR_P1063 (BCG63358.1, 306 aa), methR_P1709 (BCG63957.1, 402 aa), methR_P2432 (BCG64641.1, 405 aa)
- GspL, Type II secretion system/type IV pilus alignment protein GspL/PulL/PilM (COG4972): methR_P0076 (BCG62435.1, 367 aa), methR_P0100 (BCG62459.1, 353 aa)
- GspM, Type II secretion system/type IV pilus alignment protein GspM/PulM/PilN (COG3166): methR_P0076 (BCG62435.1, 367 aa), methR_P0101 (BCG62460.1, 191 aa)
- GspN, Type II secretion system protein GspN/PulN (COG6001): methR_P1955 (BCG64187.1, 252 aa)
- GspO, Type II secretion system/type IV prepilin peptidase GspO/PulO/PilD (COG1989): methR_P2421 (BCG64632.1, 291 aa)
- GspO, Type II secretion system/type IV prepilin peptidase GspO/PulO/PilD (COG2165): methR_P0071 (BCG62430.1, 146 aa), methR_P0073 (BCG62432.1, 140 aa), methR_P0265 (BCG62619.1, 352 aa), methR_P0266 (BCG62620.1, 230 aa), methR_P1708 (BCG63956.1, 130 aa), methR_P1950 (BCG64182.1, 123 aa)
- ComE, Type II secretion system/DNA uptake membrane channel ComE/HofQ (COG4796): methR_P0103 (BCG62462.1, 759 aa)
- PulJ, Type II secretion system protein PulJ/XcpW (COG4795): methR_P1951 (BCG64183.1, 196 aa)
- PilO, Type II secretion system/type IV pilus alignment protein PilO (COG3167): methR_P0102 (BCG62461.1, 390 aa)
- FimV, Type IV pilus assembly protein FimV (COG3170): methR_P1404 (BCG63676.1, 897 aa)
- PilA, Type IV pilus major pilin PilA (COG4969): methR_P2484 (BCG64693.1, 138 aa), methR_P2485 (BCG64694.1, 135 aa)
- PilE, Type IV pilus minor pilin/pseudopilin PilE (COG4968): methR_P0089 (BCG62448.1, 141 aa)
- PilF, Type IV pilus assembly pilotin PilF, contains TPR repeats (COG3063): methR_P0745 (BCG63056.1, 736 aa), methR_P3203 (BCG65371.1, 257 aa), methR_P3511 (BCG65661.1, 590 aa)
- PilJ, PilJ domain of type IV pilus chemoreceptor PilJ (COG6004): methR_P0555 (BCG62890.1, 494 aa)
- PilT, Type IV pilus retraction ATPase PilT/PilU (COG2805): methR_P0117 (BCG62476.1, 345 aa)
- PilV, Type IV pilus minor pilin/pseudopilin PilV (COG4967): methR_P0093 (BCG62452.1, 187 aa)
- PilW, Type IV pilus minor pilin/pseudopilin PilW (COG4966): methR_P0092 (BCG62451.1, 303 aa)
Not found in this genome: EpsS (COG6003), GspS (COG6002), PilX (COG4726), PilY1 (COG3419), PilX2 (COG6006), PilY2 (COG6005)
